Organism: Homo sapiens

Components:
1. CKM (Creatine kinase M-type, UniProt P06732)
2. CKMT1A (Creatine kinase U-type, mitochondrial, UniProt P12532)
3. CKMT2 (Creatine kinase S-type, mitochondrial, UniProt P17540)
4. TMEM98 (Transmembrane protein 98, UniProt Q9Y2Y6)

hu.MAP: huMAP3_09546.1
Evidence: machine learning method evidence used in automatic assertion (ECO:0008004)

Complex: Predicted complex CKM-CKMT1A-CKMT2-TMEM98
Complex Portal accession: CPX-25614